Notch signaling pathway - Scleropages formosus (Asian bonytongue)
KEGG pathway sfm04330
Organism: Scleropages formosus (Asian bonytongue) (Eukaryotes > Animals > Fishes > other Teleostei)
The steps and any description are KEGG's general ones. This genome's genes are matched to them by orthology.
Class: Environmental Information Processing > Signal transduction

Interactions and regulation (reference wiring, genes placed by orthology):
* Key: -> activation, -| inhibition, => induced expression, =| repressed expression, --- binding, -+- dissociation, ..> indirect effect, -/- lost interaction, ... state change.
* mfng -> notch1a group (notch1a, notch2, notch3, 108939013 [NOTCH1], 108921428 [NOTCH2]) (inhibition)
* notch1a group -> dtx3lb.2 group (dtx3lb.2, dtx1, dtx2, dtx4a, dtx3, 108929976 [DTX], 108938057 [DTX])
* notch1a group is linked to rbpjb/rbpjl via Notch intracellular domain
* rbpjb/rbpjl => hes1 group (hes1, 108921777 [HES1], 108928113 [HES1], 108933893 [HES1], 108923807 [HES5]); hey2/108927391 [HEY]
* rbpjb/rbpjl --- snw1
* dll4/dlc/dldh -> notch1a group
* jag1 group (jag1, jag2b, 108933797 [JAG1], 108932171 [JAG2]) -> notch1a group (inhibition)
* adam17a -> notch1a group
* numb/numbl/108924076 [NUMBL] -| notch1a group
* itcha/itchb -| notch1a group (ubiquitination)
* the complex of psen1/psen2 + psenen + ncstn -> notch1a group
* the complex of ep300b group (ep300b, crebbpb, ep300a, kat2b, 108930203 [EP300], 108919072 [PCAF], 108941539 [PCAF]) + maml1 group (maml1, maml3, maml2, 108925737 [MAML]) -> rbpjb/rbpjl
* dvl2/108933485 [DVL]/108938239 [DVL] -| notch1a group
* spen/108933902 [SPEN] -| rbpjb/rbpjl
* the complex of hdac2/hdac1 + ctbp1 group (ctbp1, ctbp2a, ctbp1l, 108934203 [CTBP], 108939668 [CTBP]) -| rbpjb/rbpjl
* 108921777 [HES1] group (hes1, 108921777 [HES1], 108928113 [HES1], 108933893 [HES1]) -| rbpjb/rbpjl
* the complex of hdac2/hdac1 + tle1 -| rbpjb/rbpjl
* the complex of hdac2/hdac1 + cirsr + ncor2 -| rbpjb/rbpjl
* atxn1a group (atxn1a, atxn1l, atxn1b, 108936893 [ATXN1]) -| rbpjb/rbpjl

Genes:
* dvl2 (108918672): segment polarity protein dishevelled homolog DVL-2 [K02353]
* 108933485: segment polarity protein dishevelled homolog DVL-1-like isoform X1 [K02353]
* 108938239: segment polarity protein dishevelled homolog DVL-1-like isoform X1 [K02353]
* notch1a (108935279): Notch 1 [K02599]
* 108939013: Notch 1 [K02599]
* ctbp1 (108921088): C-terminal-binding protein 1 isoform X1 [K04496; EC 1.1.1.428]
* ctbp2a (108932837): LOW QUALITY PROTEIN: uncharacterized protein LOC108932837 [K04496; EC 1.1.1.428]
* 108934203: C-terminal-binding protein 1-like isoform X1 [K04496; EC 1.1.1.428]
* ctbp1l (108936871): C-terminal-binding protein 1-like [K04496; EC 1.1.1.428]
* 108939668: C-terminal-binding protein 2 isoform X1 [K04496; EC 1.1.1.428]
* tle1 (108938435): transducin-like enhancer protein 1 isoform X1 [K04497]
* ep300b (108926053): histone acetyltransferase p300-like isoform X1 [K04498; EC 2.3.1.48]
* crebbpb (108928855): CREB-binding protein isoform X1 [K04498; EC 2.3.1.48]
* 108930203: CREB-binding protein-like isoform X1 [K04498; EC 2.3.1.48]
* ep300a (108939897): histone acetyltransferase p300 isoform X1 [K04498; EC 2.3.1.48]
* psen1 (108919370): presenilin-1-like isoform X1 [K04505; EC 3.4.23.-]
* psen2 (108927122): presenilin-2 [K04522; EC 3.4.23.-]
* itcha (108918588): E3 ubiquitin-protein ligase Itchy-like isoform X1 [K05632; EC 2.3.2.26]
* itchb (108939341): E3 ubiquitin-protein ligase Itchy homolog isoform X1 [K05632; EC 2.3.2.26]
* mfng (108927511): beta-1,3-N-acetylglucosaminyltransferase manic fringe-like isoform X1 [K05948; EC 2.4.1.222]
* dll4 (108919649): delta [K06051]
* dlc (108928772): delta [K06051]
* dldh (108932854): delta [K06051]
* jag1 (108927139): protein jagged-1 [K06052]
* 108933797: protein jagged-1b-like [K06052]
* rbpjb (108924204): recombining binding protein suppressor of hairless [K06053]
* rbpjl (108929756): recombining binding protein suppressor of hairless [K06053]
* 108921777: transcription factor HES-1-like isoform X1 [K06054]
* 108928113: transcription factor HES-4-like [K06054]
* 108933893: transcription factor HES-4-B-like [K06054]
* hes1 (108937185): transcription factor HES-1 isoform X1 [K06054]
* 108923807: transcription factor HES-5-like [K06055]
* numb (108919627): protein numb homolog isoform X1 [K06057]
* 108924076: protein numb homolog isoform X1 [K06057]
* numbl (108928773): numb-like protein isoform X1 [K06057]
* dtx3lb.2 (108918326): E3 ubiquitin-protein ligase DTX3L-like [K06058; EC 2.3.2.27]
* dtx1 (108921842): E3 ubiquitin-protein ligase DTX1 isoform X1 [K06058; EC 2.3.2.27]
* dtx2 (108928099): LOW QUALITY PROTEIN: probable E3 ubiquitin-protein ligase DTX2 [K06058; EC 2.3.2.27]
* 108929976: E3 ubiquitin-protein ligase DTX4-like [K06058; EC 2.3.2.27]
* dtx4a (108931102): E3 ubiquitin-protein ligase DTX4-like [K06058; EC 2.3.2.27]
* 108938057: E3 ubiquitin-protein ligase DTX3L-like [K06058; EC 2.3.2.27]
* dtx3 (108939053): probable E3 ubiquitin-protein ligase DTX3 isoform X1 [K06058; EC 2.3.2.27]
* adam17a (108921884): disintegrin and metalloproteinase domain-containing protein 17 isoform X1 [K06059; EC 3.4.24.86]
* maml1 (108925263): mastermind [K06061]
* 108925737: mastermind [K06061]
* maml3 (108930761): mastermind [K06061]
* maml2 (108941186): mastermind [K06061]
* 108919072: histone acetyltransferase KAT2A isoform X1 [K06062; EC 2.3.1.48]
* kat2b (108933314): histone acetyltransferase KAT2B isoform X1 [K06062; EC 2.3.1.48]
* 108941539: histone acetyltransferase KAT2A-like isoform X1 [K06062; EC 2.3.1.48]
* snw1 (108922255): SNW domain-containing protein 1 [K06063]
* ncor2 (108921839): nuclear receptor corepressor 2 isoform X1 [K06065]
* cirsr (108920627): CBF1 interacting corepressor [K06066]
* hdac2 (108929090): histone deacetylase 2 isoform X1 [K06067; EC 3.5.1.98]
* hdac1 (108938855): probable histone deacetylase 1-B [K06067; EC 3.5.1.98]
* psenen (108930318): presenilin enhancer 2 [K06170]
* ncstn (108937861): nicastrin [K06171]
* 108927391: hairy/enhancer-of-split related with YRPW motif protein 1-like [K09091]
* hey2 (108928477): hairy/enhancer-of-split related with YRPW motif protein 2 [K09091]
* notch2 (108919855): neurogenic locus notch homolog protein 2-like [K20994]
* 108921428: neurogenic locus notch homolog protein 2-like [K20994]
* notch3 (108935742): Notch 3 [K20995]
* jag2b (108919429): jagged-2 [K21635]
* 108932171: jagged-2 [K21635]
* atxn1a (108919295): ataxin-1 [K23616]
* atxn1l (108934683): ataxin-1 [K23616]
* 108936893: ataxin-1 [K23616]
* atxn1b (108940667): ataxin-1 [K23616]
* spen (108928199): LOW QUALITY PROTEIN: msx2-interacting protein-like [K25100]
* 108933902: msx2-interacting protein-like isoform X1 [K25100]
